Organism: Psychrosphaera aestuarii PSC101, genome GCF_017948405.1 (Gammaproteobacteria); 11 of 11 orthologous groups of one pathway present.

- MurA, UDP-N-acetylglucosamine enolpyruvyl transferase (COG0766; EC 2.5.1.7): J9318_RS03720 (WP_210561327.1, 419 aa), J9318_RS10255 (WP_210559834.1, 424 aa)
- MurB, UDP-N-acetylmuramate dehydrogenase (COG0812; 1.3.1.98): J9318_RS00445 (WP_210560568.1, 339 aa), J9318_RS10265 (WP_210559836.1, 357 aa)
- MurC, UDP-N-acetylmuramate-alanine ligase (COG0773; EC 6.3.2.8): J9318_RS04325 (WP_210562363.1, 470 aa), J9318_RS12885 (WP_210560292.1, 461 aa)
- MurD, UDP-N-acetylmuramoylalanine-D-glutamate ligase (COG0771; EC 6.3.2.9): J9318_RS04310 (WP_210561566.1, 463 aa)
- MurE, UDP-N-acetylmuramyl tripeptide synthase (COG0769; EC 6.3.2.13): J9318_RS04295 (WP_210561559.1, 534 aa)
- MurF, UDP-N-acetylmuramyl pentapeptide synthase (COG0770; EC 6.3.2.10): J9318_RS04300 (WP_210561561.1, 485 aa)
- Rfe, UDP-N-acetylmuramyl pentapeptide phosphotransferase/UDP-N-acetylglucosamine-1-phosphate transferase (COG0472; EC 2.7.8.13): J9318_RS04305 (WP_210561563.1, 360 aa), J9318_RS10205 (WP_210559824.1, 354 aa)
- MurG, UDP-N-acetylglucosamine:LPS N-acetylglucosamine transferase (COG0707; EC 2.4.1.227): J9318_RS04320 (WP_210561570.1, 366 aa)
- MurI, Glutamate racemase (COG0796; EC 5.1.1.3): J9318_RS13605 (WP_210560420.1, 269 aa)
- DdlA, D-alanine-D-alanine ligase (COG1181; EC 6.3.2.4): J9318_RS04330 (WP_210561572.1, 319 aa)
- Alr, Alanine racemase (COG0787; EC 5.1.1.1): J9318_RS02775 (WP_210561026.1, 367 aa)

Pathway or system: Mureine biosynthesis.
